Organism: Pseudomonas meliae. Proteins placed by automatic annotation (unreviewed entries).

Member: D-alanine--D-alanine ligase (EC 6.3.2.4). Genes: ddl (ALO64_01785, A0A0P9U9L4), ddl (ALO64_04353, A0A0P9UK47)
  2 D-alanine + ATP = D-alanyl-D-alanine + ADP + phosphate + H(+) [RHEA:11224]
Member: UDP-N-acetylmuramate dehydrogenase (EC 1.3.1.98). Genes: murB (ALO64_01824, A0A0P9YNU0)
  UDP-N-acetyl-alpha-D-muramate + NADP(+) = UDP-N-acetyl-3-O-(1-carboxyvinyl)-alpha-D-glucosamine + NADPH + H(+) [RHEA:12248]
Member: glutamate racemase (EC 5.1.1.3). Genes: murI (ALO64_02248, A0A0P9USW3)
  L-glutamate = D-glutamate [RHEA:12813]
Member: UDP-N-acetylmuramoyl-L-alanine--D-glutamate ligase (EC 6.3.2.9). Genes: murD (ALO64_04349, A0A0P9UUD4)
  UDP-N-acetyl-alpha-D-muramoyl-L-alanine + D-glutamate + ATP = UDP-N-acetyl-alpha-D-muramoyl-L-alanyl-D-glutamate + ADP + phosphate + H(+) [RHEA:16429]
Member: UDP-N-acetylglucosamine 1-carboxyvinyltransferase (EC 2.5.1.7). Genes: murA (ALO64_03784, A0A0P9V052)
  phosphoenolpyruvate + UDP-N-acetyl-alpha-D-glucosamine = UDP-N-acetyl-3-O-(1-carboxyvinyl)-alpha-D-glucosamine + phosphate [RHEA:18681]
Member: UDP-N-acetylmuramate--L-alanine ligase (EC 6.3.2.8). Genes: murC (ALO64_04352, A0A0P9X164)
  UDP-N-acetyl-alpha-D-muramate + L-alanine + ATP = UDP-N-acetyl-alpha-D-muramoyl-L-alanine + ADP + phosphate + H(+) [RHEA:23372]
Member: UDP-N-acetylmuramoyl-L-alanyl-D-glutamate--2,6-diaminopimelate ligase (EC 6.3.2.13). Genes: murE (ALO64_04346, A0A0P9UKX5)
  UDP-N-acetyl-alpha-D-muramoyl-L-alanyl-D-glutamate + meso-2,6-diaminopimelate + ATP = UDP-N-acetyl-alpha-D-muramoyl-L-alanyl-gamma-D-glutamyl-meso-2,6-diaminopimelate + ADP + phosphate + H(+) [RHEA:23676]
Member: peptidoglycan glycosyltransferase (EC 2.4.99.28). Genes: mrdB (ALO64_03266, A0A0N8S2B1), ALO64_01528 (A0A0P9U4R6), ALO64_00328 (A0A0P9UID7), ftsW (ALO64_04350, A0A0P9UUF3), ALO64_05218 (A0A0P9VEM6), ALO64_05205 (A0A0P9VJG1), mtgA (ALO64_02372, A0A0P9W2I9)
  [GlcNAc-(1->4)-Mur2Ac(oyl-L-Ala-gamma-D-Glu-L-Lys-D-Ala-D-Ala)](n)-di-trans,octa-cis-undecaprenyl diphosphate + beta-D-GlcNAc-(1->4)-Mur2Ac(oyl-L-Ala-gamma-D-Glu-L-Lys-D-Ala-D-Ala)-di-trans,octa-cis-undecaprenyl diphosphate = [GlcNAc-(1->4)-Mur2Ac(oyl-L-Ala-gamma-D-Glu-L-Lys-D-Ala-D-Ala)](n+1)-di-trans,octa-cis-undecaprenyl diphosphate + di-trans,octa-cis-undecaprenyl diphosphate + H(+) [RHEA:23708]
Member: UDP-N-acetylmuramoyl-tripeptide--D-alanyl-D-alanine ligase (EC 6.3.2.10). Genes: murF (ALO64_04347, A0A0P9ZDM2)
  D-alanyl-D-alanine + UDP-N-acetyl-alpha-D-muramoyl-L-alanyl-gamma-D-glutamyl-meso-2,6-diaminopimelate + ATP = UDP-N-acetyl-alpha-D-muramoyl-L-alanyl-gamma-D-glutamyl-meso-2,6-diaminopimeloyl-D-alanyl-D-alanine + ADP + phosphate + H(+) [RHEA:28374]
Member: phospho-N-acetylmuramoyl-pentapeptide-transferase (EC 2.7.8.13). Genes: mraY (ALO64_04348, A0A0P9VSI4)
  UDP-N-acetyl-alpha-D-muramoyl-L-alanyl-gamma-D-glutamyl-meso-2,6-diaminopimeloyl-D-alanyl-D-alanine + di-trans,octa-cis-undecaprenyl phosphate = di-trans,octa-cis-undecaprenyl diphospho-N-acetyl-alpha-D-muramoyl-L-alanyl-D-glutamyl-meso-2,6-diaminopimeloyl-D-alanyl-D-alanine + UMP [RHEA:28386]
Member: undecaprenyldiphospho-muramoylpentapeptide beta-N-acetylglucosaminyltransferase (EC 2.4.1.227). Genes: murG (ALO64_05442, A0A0P9VEC5)
  di-trans,octa-cis-undecaprenyl diphospho-N-acetyl-alpha-D-muramoyl-L-alanyl-D-glutamyl-meso-2,6-diaminopimeloyl-D-alanyl-D-alanine + UDP-N-acetyl-alpha-D-glucosamine = di-trans,octa-cis-undecaprenyl diphospho-[N-acetyl-alpha-D-glucosaminyl-(1->4)]-N-acetyl-alpha-D-muramoyl-L-alanyl-D-glutamyl-meso-2,6-diaminopimeloyl-D-alanyl-D-alanine + UDP + H(+) [RHEA:31227]
Other members. Genes: ALO64_05240 (A0A0P9U808), ftsI (ALO64_04345, A0A0P9UKW6), ALO64_02139 (A0A0P9VS72), ALO64_02840 (A0A0P9W6J5), murJ (ALO64_02994, A0A0P9WH77), mrdA (ALO64_02014, A0A0P9XBK1), mrdA (ALO64_03267, A0A0P9YYQ4)

Pathway: peptidoglycan biosynthesis (cell wall biogenesis) in Pseudomonas meliae.
